Protein sumoylation in Cyphomyrmex costatus

Class: Protein modification. Proteins placed by automatic annotation (unreviewed entries).

Other members. Genes: ALC62_13060 (A0A151IAJ6), ALC62_10273 (A0A151IE81), ALC62_05294 (A0A195CTF9)
